Organism: Avicennia marina
Source: MapMan bin assignment (PLAZA 5.0)

Biosynthesis (4):
MSTRG.12257, MSTRG.19213, MSTRG.5792, MSTRG.5793

MapMan bin: Cell wall organisation > pectin > xylogalacturonan
Identifier: 21.3.4
Parent bin: Cell wall organisation > pectin
Child terms with annotated genes: Cell wall organisation > pectin > xylogalacturonan > biosynthesis (4)
